A KEGG organism pathway
Organism: Methanosphaera sp. ISO3-F5 (Prokaryotes > Archaea > Methanobacteriota > Methanosphaera)
The steps and any description are KEGG's general ones. This genome's genes are matched to them by orthology.

Genes:
  PXD04_00370: transcription initiation factor IIB [K03124]
  PXD04_02135: TATA-box-binding protein [K03120]
  tfe (PXD04_01185): transcription factor E [K03136]

This pathway is Basal transcription factors - Methanosphaera sp. ISO3-F5.
KEGG pathway meis03022
Class: Genetic Information Processing > Transcription
